Organism: Ceratophyllum demersum
Source: MapMan bin assignment (PLAZA 5.0)

Genes assigned to this bin (2):
- CDE02G1949
- CDE11G0770

MapMan bin: Multi-process regulation > TOR (Target Of Rapamycin) signalling > protein kinase (YAK1)
Identifier: 27.10.3
Parent bin: Multi-process regulation > TOR (Target Of Rapamycin) signalling
